Organism: Homo sapiens
Evidence: text mining, prediction, high-throughput screens or automatic expansion of pathway diagrams; not curated as such by hand

Text-mined or predicted regulation:
Transcription factors without a cited paper, each regulates transcription of [this gene product]: CEBPA, E2F1, GATA3, MITF, SOX2, STAT1, TFAP2C [PAZAR, DoRothEA confidence D]; SATB1 [ReMap, DoRothEA confidence D]; SPI1 [JASPAR, PAZAR, DoRothEA confidence C]

Target: WDR91
Identifier: A4D1P6
Protein name: WD repeat-containing protein 91